AGORA2 Helicobacter apodemus SCJK1: Fatty acid synthesis
Organism: Helicobacter apodemus SCJK1
78 reactions and 4 genes.
Reactions are grouped by the subsystem they have in other AGORA2 strains.

- 10-methyl-3-hydroxy-dodecanoyl-ACP → 10-methyl-trans-dodec-2-enoyl-ACP + H2O in the cytoplasm. 10-methyl-3-hydroxy-dodecanoyl-ACP hydro-lyase (EC 4.2.1.59), no gene assigned.
- 10-methyl-trans-dodec-2-enoyl-ACP + H+ + NADPH → 10-methyl-dodecanoyl-ACP + NADP+ in the cytoplasm. 10mtddec2eACP[c][e]:nad[c]P+ oxidoreductase (A-specific) (EC 1.3.1.10), no gene assigned.
- 10-methyl-dodecanoyl-ACP + H+ + Malonyl-[acyl-carrier protein] → 12-methyl-3-oxo-tetra-decanoyl-ACP + acyl carrier protein + CO2 in the cytoplasm. 10-methyl-dodecanoyl-ACPmalonyl-[acyl-carrier-protein] C-acyltransferase (decarboxylating) (EC 2.3.1.41), encoded by CDV25_RS05780 and CDV25_RS03400.
- 12-methyl-3-oxo-tetra-decanoyl-ACP + H+ + NADPH ⇌ 12-methyl-3-hydroxy-tetra-decanoyl-ACP + NADP+ in the cytoplasm. 12-methyl-3-oxo-tetra-decanoyl-ACPNADP+ oxidoreductase (EC 1.1.1.100), encoded by CDV25_RS07150 or CDV25_RS03410.
- 12-methyl-3-hydroxy-tetra-decanoyl-ACP → 12-methyl-trans-tetra-dec-2-enoyl-ACP + H2O in the cytoplasm. 12-methyl-3-hydroxy-tetra-decanoyl-ACP hydro-lyase (EC 4.2.1.59), no gene assigned.
- 12-methyl-trans-tetra-dec-2-enoyl-ACP + H+ + NADH → 12-methyl-tetra-decanoyl-ACP + NAD+ in the cytoplasm. 12-methyl-trans-tetra-dec-2-enoyl-ACPNAD+ oxidoreductase (A-specific) (EC 1.3.1.9), no gene assigned.
- 12-methyl-tetra-decanoyl-ACP + H+ + Malonyl-[acyl-carrier protein] → 14-methyl-3-oxo-hexa-decanoyl-ACP + acyl carrier protein + CO2 in the cytoplasm. 12-methyl-tetra-decanoyl-ACPmalonyl-[acyl-carrier-protein] C-acyltransferase (decarboxylating) (EC 2.3.1.41), encoded by CDV25_RS05780 and CDV25_RS03400.
- 14-methyl-3-oxo-hexa-decanoyl-ACP + H+ + NADPH ⇌ 14-methyl-3-hydroxy-hexa-decanoyl-ACP + NADP+ in the cytoplasm. 14-methyl-3-oxo-hexa-decanoyl-ACPNADP+ oxidoreductase (EC 1.1.1.100), encoded by CDV25_RS03410 or CDV25_RS07150.
- 14-methyl-3-hydroxy-hexa-decanoyl-ACP → 14-methyl-trans-hexa-dec-2-enoyl-ACP + H2O in the cytoplasm. 14-methyl-3-hydroxy-hexa-decanoyl-ACP hydro-lyase (EC 4.2.1.59), no gene assigned.
- 14-methyl-trans-hexa-dec-2-enoyl-ACP + H+ + NADPH → 14-methyl-hexa-decanoyl-ACP + NADP+ in the cytoplasm. 14mtpalm2eACP[c][e]:nad[c]P+ oxidoreductase (A-specific) (EC 1.3.1.10), no gene assigned.
- acyl carrier protein + ATP + laurate → AMP + Dodecanoyl-ACP (n-C12:0ACP) + Diphosphate in the cytoplasm. acyl-[acyl-carrier-protein] synthetase  (n-C12:0) (EC 6.2.1.20), no gene assigned.
- Dodecanoyl-ACP (n-C12:0ACP) + H+ + Malonyl-[acyl-carrier protein] → 3-Oxotetradecanoyl-[acyl-carrier protein] + acyl carrier protein + CO2 in the cytoplasm. 3-oxoacyl-[acyl-carrier-protein] synthase (n-C14:0) (EC 2.3.1.41), encoded by CDV25_RS03400 and CDV25_RS05780.
- 3-Oxotetradecanoyl-[acyl-carrier protein] + H+ + NADPH ⇌ (R)-3-Hydroxytetradecanoyl-[acyl-carrier protein] + NADP+ in the cytoplasm. 3-oxoacyl-[acyl-carrier-protein] reductase (n-C14:0) (EC 1.1.1.100), encoded by CDV25_RS07150 or CDV25_RS03410.
- 7 acyl carrier protein + 7 CO2 + 8 H2O + 16 NADP+ + Octadecanoyl-ACP (n-C18:0ACP) → Acetoacetyl-ACP + 23 H+ + 7 Malonyl-[acyl-carrier protein] + 16 NADPH in the cytoplasm. Fatty acid biosynthesis (n-C18:0), reversed, no gene assigned.
- Acetoacetyl-ACP + H+ + NADPH ⇌ (3R)-3-Hydroxyacyl-[acyl-carrier protein] + NADP+ in the cytoplasm. 3-oxoacyl-[acyl-carrier-protein] reductase (n-C4:0) (EC 1.1.1.100), encoded by CDV25_RS03410 or CDV25_RS07150.
- H+ + Malonyl-[acyl-carrier protein] + Octanoyl-ACP (n-C8:0ACP) → 3-Oxodecanoyl-[acyl-carrier protein] + acyl carrier protein + CO2 in the cytoplasm. 3-oxoacyl-[acyl-carrier-protein] synthase (n-C10:0) (EC 2.3.1.41), encoded by CDV25_RS05780 and CDV25_RS03400.
- 3-Oxodecanoyl-[acyl-carrier protein] + H+ + NADPH ⇌ (R)-3-Hydroxydecanoyl-[acyl-carrier protein] + NADP+ in the cytoplasm. 3-oxoacyl-[acyl-carrier-protein] reductase (n-C10:0) (EC 1.1.1.100), encoded by CDV25_RS07150 or CDV25_RS03410.
- 10-methyl-undecanoyl-ACP + H+ + Malonyl-[acyl-carrier protein] → 12-methyl-3-oxo-tridecanoyl-ACP + acyl carrier protein + CO2 in the cytoplasm. 10-methyl-undecanoyl-ACPmalonyl-[acyl-carrier-protein] C-acyltransferase (decarboxylating) (EC 2.3.1.41), encoded by CDV25_RS05780 and CDV25_RS03400.
- 12-methyl-3-oxo-tridecanoyl-ACP + H+ + NADPH ⇌ 12-methyl-3-hydroxy-tridecanoyl-ACP + NADP+ in the cytoplasm. 12-methyl-3-oxo-tridecanoyl-ACPNADP+ oxidoreductase (EC 1.1.1.100), encoded by CDV25_RS07150 or CDV25_RS03410.
- 11-methyl-dodecanoyl-ACP + H+ + Malonyl-[acyl-carrier protein] → 13-methyl-3-oxo-tetra-decanoyl-ACP + acyl carrier protein + CO2 in the cytoplasm. 11-methyl-dodecanoyl-ACPmalonyl-[acyl-carrier-protein] C-acyltransferase (decarboxylating) (EC 2.3.1.41), encoded by CDV25_RS03400 and CDV25_RS05780.
- 13-methyl-3-oxo-tetra-decanoyl-ACP + H+ + NADPH ⇌ 13-methyl-3-hydroxy-tetra-decanoyl-ACP + NADP+ in the cytoplasm. 13-methyl-3-oxo-tetra-decanoyl-ACPNADP+ oxidoreductase (EC 1.1.1.100), encoded by CDV25_RS07150 or CDV25_RS03410.
- 13-methyl-3-hydroxy-tetra-decanoyl-ACP → 13-methyl-trans-tetra-dec-2-enoyl-ACP + H2O in the cytoplasm. 13-methyl-3-hydroxy-tetra-decanoyl-ACP hydro-lyase (EC 4.2.1.59), no gene assigned.
- 13-methyl-trans-tetra-dec-2-enoyl-ACP + H+ + NADH → 13-methyl-tetra-decanoyl-ACP + NAD+ in the cytoplasm. 13-methyl-trans-tetra-dec-2-enoyl-ACPNAD+ oxidoreductase (A-specific) (EC 1.3.1.9), no gene assigned.
- 13-methyl-tetra-decanoyl-ACP + H+ + Malonyl-[acyl-carrier protein] → 15-methyl-3-oxo-hexa-decanoyl-ACP + acyl carrier protein + CO2 in the cytoplasm. 13-methyl-tetra-decanoyl-ACPmalonyl-[acyl-carrier-protein] C-acyltransferase (decarboxylating) (EC 2.3.1.41), encoded by CDV25_RS03400 and CDV25_RS05780.
- 15-methyl-3-oxo-hexa-decanoyl-ACP + H+ + NADPH ⇌ 15-methyl-3-hydroxy-hexa-decanoyl-ACP + NADP+ in the cytoplasm. 15-methyl-3-oxo-hexa-decanoyl-ACPNADP+ oxidoreductase (EC 1.1.1.100), encoded by CDV25_RS07150 or CDV25_RS03410.
- 15-methyl-3-hydroxy-hexa-decanoyl-ACP → 15-methyl-trans-hexa-dec-2-enoyl-ACP + H2O in the cytoplasm. 15-methyl-3-hydroxy-hexa-decanoyl-ACP hydro-lyase (EC 4.2.1.59), no gene assigned.
- 15-methyl-trans-hexa-dec-2-enoyl-ACP + H+ + NADPH → 15-methyl-hexa-decanoyl-ACP + NADP+ in the cytoplasm. 15mtpalm2eACP[c][e]:nad[c]P+ oxidoreductase (A-specific) (EC 1.3.1.10), no gene assigned.
- Decanoyl-ACP (n-C10:0ACP) + H+ + Malonyl-[acyl-carrier protein] → 3-Oxododecanoyl-[acyl-carrier protein] + acyl carrier protein + CO2 in the cytoplasm. 3-oxoacyl-[acyl-carrier-protein] synthase (n-C12:0) (EC 2.3.1.41), encoded by CDV25_RS03400 and CDV25_RS05780.
- 3-Oxododecanoyl-[acyl-carrier protein] + H+ + NADPH ⇌ (R)-3-Hydroxydodecanoyl-[acyl-carrier protein] + NADP+ in the cytoplasm. 3-oxoacyl-[acyl-carrier-protein] reductase (n-C12:0) (EC 1.1.1.100), encoded by CDV25_RS03410 or CDV25_RS07150.
- 12-methyl-tridecanoyl-ACP + H+ + Malonyl-[acyl-carrier protein] → 14-methyl-3-oxo-pentadecanoyl-ACP + acyl carrier protein + CO2 in the cytoplasm. 12-methyl-tridecanoyl-ACPmalonyl-[acyl-carrier-protein] C-acyltransferase (decarboxylating) (EC 2.3.1.41), encoded by CDV25_RS03400 and CDV25_RS05780.
- 14-methyl-3-oxo-pentadecanoyl-ACP + H+ + NADPH ⇌ 14-methyl-3-hydroxy-pentadecanoyl-ACP + NADP+ in the cytoplasm. 14-methyl-3-oxo-pentadecanoyl-ACPNADP+ oxidoreductase (EC 1.1.1.100), encoded by CDV25_RS07150 or CDV25_RS03410.
- H+ + Malonyl-[acyl-carrier protein] + Myristoyl-ACP (n-C14:0ACP) → 3-Oxohexadecanoyl-[acyl-carrier protein] + acyl carrier protein + CO2 in the cytoplasm. 3-oxoacyl-[acyl-carrier-protein] synthase (n-C16:0) (EC 2.3.1.41), encoded by CDV25_RS03400 and CDV25_RS05780.
- 3-Oxohexadecanoyl-[acyl-carrier protein] + H+ + NADPH ⇌ R-3-hydroxypalmitoyl-[acyl-carrier protein] + NADP+ in the cytoplasm. 3-oxoacyl-[acyl-carrier-protein] reductase (n-C16:0) (EC 1.1.1.100), encoded by CDV25_RS03410 or CDV25_RS07150.
- H+ + Malonyl-[acyl-carrier protein] + Palmitoyl-ACP (n-C16:0ACP) → 3-Oxooctadecanoyl-[acyl-carrier protein] + acyl carrier protein + CO2 in the cytoplasm. 3-oxoacyl-[acyl-carrier-protein] synthase (n-C18:0) (EC 2.3.1.41), encoded by CDV25_RS05780 and CDV25_RS03400.
- 3-Oxooctadecanoyl-[acyl-carrier protein] + H+ + NADPH ⇌ (R)-3-Hydroxyoctadecanoyl-[acyl-carrier protein] + NADP+ in the cytoplasm. 3-oxoacyl-[acyl-carrier-protein] reductase (n-C18:0) (EC 1.1.1.100), encoded by CDV25_RS07150 or CDV25_RS03410.
- 2-methylpropionyl-ACP,isobutyryl-ACP + H+ + Malonyl-[acyl-carrier protein] → 4-methyl-3-oxo-pentanoyl-ACP + acyl carrier protein + CO2 in the cytoplasm. 2-methylpropionyl-ACPmalonyl-[acyl-carrier-protein] C-acyltransferase (decarboxylating) (EC 2.3.1.41), encoded by CDV25_RS03400 and CDV25_RS05780.
- 4-methyl-3-oxo-pentanoyl-ACP + H+ + NADPH ⇌ 4-methyl-3-hydroxy-pentanoyl-ACP + NADP+ in the cytoplasm. 4-methyl-3-oxo-pentanoyl-ACPNADP+ oxidoreductase (EC 1.1.1.100), encoded by CDV25_RS03410 or CDV25_RS07150.
- 3-methylbutanoyl-ACP,isovaleryl-ACP + H+ + Malonyl-[acyl-carrier protein] → 5-methyl-3-oxo-hexanoyl-ACP + acyl carrier protein + CO2 in the cytoplasm. 3-methylbutanoyl-ACPmalonyl-[acyl-carrier-protein] C-acyltransferase (decarboxylating) (EC 2.3.1.41), encoded by CDV25_RS03400 and CDV25_RS05780.
- 5-methyl-3-oxo-hexanoyl-ACP + H+ + NADPH ⇌ 5-methyl-3-hydroxy-hexanoyl-ACP + NADP+ in the cytoplasm. 5-methyl-3-oxo-hexanoyl-ACPNADP+ oxidoreductase (EC 1.1.1.100), encoded by CDV25_RS07150 or CDV25_RS03410.
- 5-methyl-3-hydroxy-hexanoyl-ACP → 5-methyl-trans-hex-2-enoyl-ACP + H2O in the cytoplasm. 5-methyl-3-hydroxy-hexanoyl-ACP hydro-lyase (EC 4.2.1.59), no gene assigned.
- 5-methyl-trans-hex-2-enoyl-ACP + H+ + NADPH → 5-methyl-hexanoyl-ACP + NADP+ in the cytoplasm. 5mthex2eACP[c][e]:nad[c]P+ oxidoreductase (A-specific) (EC 1.3.1.10), no gene assigned.
- 5-methyl-hexanoyl-ACP + H+ + Malonyl-[acyl-carrier protein] → 7-methyl-3-oxo-octanoyl-ACP + acyl carrier protein + CO2 in the cytoplasm. 5-methyl-hexanoyl-ACPmalonyl-[acyl-carrier-protein] C-acyltransferase (decarboxylating) (EC 2.3.1.41), encoded by CDV25_RS05780 and CDV25_RS03400.
- 7-methyl-3-oxo-octanoyl-ACP + H+ + NADPH ⇌ 7-methyl-3-hydroxy-octanoyl-ACP + NADP+ in the cytoplasm. 7-methyl-3-oxo-octanoyl-ACPNADP+ oxidoreductase (EC 1.1.1.100), encoded by CDV25_RS07150 or CDV25_RS03410.
- 7-methyl-3-hydroxy-octanoyl-ACP → 7-methyl-trans-oct-2-enoyl-ACP + H2O in the cytoplasm. 7-methyl-3-hydroxy-octanoyl-ACP hydro-lyase (EC 4.2.1.59), no gene assigned.
- 7-methyl-trans-oct-2-enoyl-ACP + H+ + NADPH → 7-methyl-octanoyl-ACP + NADP+ in the cytoplasm. 7mtoct2eACP[c][e]:nad[c]P+ oxidoreductase (A-specific) (EC 1.3.1.10), no gene assigned.
- 7-methyl-octanoyl-ACP + H+ + Malonyl-[acyl-carrier protein] → 9-methyl-3-oxo-decanoyl-ACP + acyl carrier protein + CO2 in the cytoplasm. 7-methyl-octanoyl-ACPmalonyl-[acyl-carrier-protein] C-acyltransferase (decarboxylating) (EC 2.3.1.41), encoded by CDV25_RS03400 and CDV25_RS05780.
- 9-methyl-3-oxo-decanoyl-ACP + H+ + NADPH ⇌ 9-methyl-3-hydroxy-decanoyl-ACP + NADP+ in the cytoplasm. 9-methyl-3-oxo-decanoyl-ACPNADP+ oxidoreductase (EC 1.1.1.100), encoded by CDV25_RS07150 or CDV25_RS03410.
- 9-methyl-3-hydroxy-decanoyl-ACP → 9-methyl-trans-dec-2-enoyl-ACP + H2O in the cytoplasm. 9-methyl-3-hydroxy-decanoyl-ACP hydro-lyase (EC 4.2.1.59), no gene assigned.
- 9-methyl-trans-dec-2-enoyl-ACP + H+ + NADH → 9-methyl-decanoyl-ACP + NAD+ in the cytoplasm. 9-methyl-trans-dec-2-enoyl-ACPNAD+ oxidoreductase (A-specific) (EC 1.3.1.9), no gene assigned.
- 9-methyl-decanoyl-ACP + H+ + Malonyl-[acyl-carrier protein] → 11-methyl-3-oxo-dodecanoyl-ACP + acyl carrier protein + CO2 in the cytoplasm. 9-methyl-decanoyl-ACPmalonyl-[acyl-carrier-protein] C-acyltransferase (decarboxylating) (EC 2.3.1.41), encoded by CDV25_RS03400 and CDV25_RS05780.
- 11-methyl-3-oxo-dodecanoyl-ACP + H+ + NADPH ⇌ 11-methyl-3-hydroxy-dodecanoyl-ACP + NADP+ in the cytoplasm. 11-methyl-3-oxo-dodecanoyl-ACPNADP+ oxidoreductase (EC 1.1.1.100), encoded by CDV25_RS07150 or CDV25_RS03410.
- 11-methyl-3-hydroxy-dodecanoyl-ACP → 11-methyl-trans-dodec-2-enoyl-ACP + H2O in the cytoplasm. 11-methyl-3-hydroxy-dodecanoyl-ACP hydro-lyase (EC 4.2.1.59), no gene assigned.
- 11-methyl-trans-dodec-2-enoyl-ACP + H+ + NADH → 11-methyl-dodecanoyl-ACP + NAD+ in the cytoplasm. 11-methyl-trans-dodec-2-enoyl-ACPNAD+ oxidoreductase (A-specific) (EC 1.3.1.9), no gene assigned.
- 2-methylbutanoyl-ACP,2-methylbutyryl-ACP + H+ + Malonyl-[acyl-carrier protein] → 4-methyl-3-oxo-hexanoyl-ACP + acyl carrier protein + CO2 in the cytoplasm. 4-methyl-3-oxo-hexanoyl-ACPmalonyl-[acyl-carrier-protein] C-acyltransferase (decarboxylating) (EC 2.3.1.41), encoded by CDV25_RS03400 and CDV25_RS05780.
- 4-methyl-3-oxo-hexanoyl-ACP + H+ + NADPH ⇌ 4-methyl-3-hydroxy-hexanoyl-ACP + NADP+ in the cytoplasm. 4-methyl-3-oxo-hexanoyl-ACPNADP+ oxidoreductase (EC 1.1.1.100), encoded by CDV25_RS03410 or CDV25_RS07150.
- 4-methyl-3-hydroxy-hexanoyl-ACP → 4-methyl-trans-hex-2-enoyl-ACP + H2O in the cytoplasm. 4-methyl-3-hydroxy-hexanoyl-ACP hydro-lyase (EC 4.2.1.59), no gene assigned.
- 4-methyl-trans-hex-2-enoyl-ACP + H+ + NADPH → 4-methyl-hexanoyl-ACP + NADP+ in the cytoplasm. 4mthex2eACP[c][e]:nad[c]P+ oxidoreductase (A-specific) (EC 1.3.1.10), no gene assigned.
- 4-methyl-hexanoyl-ACP + H+ + Malonyl-[acyl-carrier protein] → 6-methyl-3-oxo-octanoyl-ACP + acyl carrier protein + CO2 in the cytoplasm. 4-methyl-hexanoyl-ACPmalonyl-[acyl-carrier-protein] C-acyltransferase (decarboxylating) (EC 2.3.1.41), encoded by CDV25_RS03400 and CDV25_RS05780.
- 6-methyl-3-oxo-octanoyl-ACP + H+ + NADPH ⇌ 6-methyl-3-hydroxy-octanoyl-ACP + NADP+ in the cytoplasm. 6-methyl-3-oxo-octanoyl-ACPNADP+ oxidoreductase (EC 1.1.1.100), encoded by CDV25_RS07150 or CDV25_RS03410.
- 6-methyl-3-hydroxy-octanoyl-ACP → 6-methyl-trans-oct-2-enoyl-ACP + H2O in the cytoplasm. 6-methyl-3-hydroxy-octanoyl-ACP hydro-lyase (EC 4.2.1.59), no gene assigned.
- 6-methyl-trans-oct-2-enoyl-ACP + H+ + NADH → 6-methyl-octanoyl-ACP + NAD+ in the cytoplasm. 6-methyl-trans-oct-2-enoyl-ACPNAD+ oxidoreductase (A-specific) (EC 1.3.1.9), no gene assigned.
- 6-methyl-octanoyl-ACP + H+ + Malonyl-[acyl-carrier protein] → 8-methyl-3-oxo-decanoyl-ACP + acyl carrier protein + CO2 in the cytoplasm. 6-methyl-octanoyl-ACPmalonyl-[acyl-carrier-protein] C-acyltransferase (decarboxylating) (EC 2.3.1.41), encoded by CDV25_RS03400 and CDV25_RS05780.
- 8-methyl-3-oxo-decanoyl-ACP + H+ + NADPH ⇌ 8-methyl-3-hydroxy-decanoyl-ACP + NADP+ in the cytoplasm. 8-methyl-3-oxo-decanoyl-ACPNADP+ oxidoreductase (EC 1.1.1.100), encoded by CDV25_RS07150 or CDV25_RS03410.
- 8-methyl-3-hydroxy-decanoyl-ACP → 8-methyl-trans-dec-2-enoyl-ACP + H2O in the cytoplasm. 8-methyl-3-hydroxy-decanoyl-ACP hydro-lyase (EC 4.2.1.59), no gene assigned.
- 8-methyl-trans-dec-2-enoyl-ACP + H+ + NADH → 8-methyl-decanoyl-ACP + NAD+ in the cytoplasm. 8-methyl-trans-dec-2-enoyl-ACPNAD+ oxidoreductase (A-specific) (EC 1.3.1.9), no gene assigned.
- 8-methyl-decanoyl-ACP + H+ + Malonyl-[acyl-carrier protein] → 10-methyl-3-oxo-dodecanoyl-ACP + acyl carrier protein + CO2 in the cytoplasm. 8-methyl-decanoyl-ACPmalonyl-[acyl-carrier-protein] C-acyltransferase (decarboxylating) (EC 2.3.1.41), encoded by CDV25_RS03400 and CDV25_RS05780.
- 10-methyl-3-oxo-dodecanoyl-ACP + H+ + NADPH ⇌ 10-methyl-3-hydroxy-dodecanoyl-ACP + NADP+ in the cytoplasm. 10-methyl-3-oxo-dodecanoyl-ACPNADP+ oxidoreductase (EC 1.1.1.100), encoded by CDV25_RS07150 or CDV25_RS03410.
- 4-methyl-pentanoyl-ACP + H+ + Malonyl-[acyl-carrier protein] → 6-methyl-3-oxo-heptanoyl-ACP + acyl carrier protein + CO2 in the cytoplasm. 4-methyl-pentanoyl-ACPmalonyl-[acyl-carrier-protein] C-acyltransferase (decarboxylating) (EC 2.3.1.41), encoded by CDV25_RS03400 and CDV25_RS05780.
- 6-methyl-3-oxo-heptanoyl-ACP + H+ + NADPH ⇌ 6-methyl-3-hydroxy-heptanoyl-ACP + NADP+ in the cytoplasm. 6-methyl-3-oxo-heptanoyl-ACPNADP+ oxidoreductase (EC 1.1.1.100), encoded by CDV25_RS03410 or CDV25_RS07150.
- Butyryl-ACP (n-C4:0ACP) + H+ + Malonyl-[acyl-carrier protein] → 3-Oxohexanoyl-[acyl-carrier protein] + acyl carrier protein + CO2 in the cytoplasm. 3-oxoacyl-[acyl-carrier-protein] synthase (n-C6:0) (EC 2.3.1.41), encoded by CDV25_RS05780 and CDV25_RS03400.
- 3-Oxohexanoyl-[acyl-carrier protein] + H+ + NADPH ⇌ (R)-3-Hydroxyhexanoyl-[acyl-carrier protein] + NADP+ in the cytoplasm. 3-oxoacyl-[acyl-carrier-protein] reductase (n-C6:0) (EC 1.1.1.100), encoded by CDV25_RS03410 or CDV25_RS07150.
- 6-methyl-heptanoyl-ACP + H+ + Malonyl-[acyl-carrier protein] → 8-methyl-3-oxo-nonanoyl-ACP + acyl carrier protein + CO2 in the cytoplasm. 6-methyl-heptanoyl-ACPmalonyl-[acyl-carrier-protein] C-acyltransferase (decarboxylating) (EC 2.3.1.41), encoded by CDV25_RS05780 and CDV25_RS03400.
- 8-methyl-3-oxo-nonanoyl-ACP + H+ + NADPH ⇌ 8-methyl-3-hydroxy-nonanoyl-ACP + NADP+ in the cytoplasm. 8-methyl-3-oxo-nonanoyl-ACPNADP+ oxidoreductase (EC 1.1.1.100), encoded by CDV25_RS03410 or CDV25_RS07150.
- H+ + Hexanoyl-ACP (n-C6:0ACP) + Malonyl-[acyl-carrier protein] → 3-Oxooctanoyl-[acyl-carrier protein] + acyl carrier protein + CO2 in the cytoplasm. 3-oxoacyl-[acyl-carrier-protein] synthase (n-C8:0) (EC 2.3.1.41), encoded by CDV25_RS05780 and CDV25_RS03400.
- 3-Oxooctanoyl-[acyl-carrier protein] + H+ + NADPH ⇌ (R)-3-Hydroxyoctanoyl-[acyl-carrier protein] + NADP+ in the cytoplasm. 3-oxoacyl-[acyl-carrier-protein] reductase (n-C8:0) (EC 1.1.1.100), encoded by CDV25_RS07150 or CDV25_RS03410.
- 8-methyl-nonanoyl-ACP + H+ + Malonyl-[acyl-carrier protein] → 10-methyl-3-oxo-undecanoyl-ACP + acyl carrier protein + CO2 in the cytoplasm. 8-methyl-nonanoyl-ACPmalonyl-[acyl-carrier-protein] C-acyltransferase (decarboxylating) (EC 2.3.1.41), encoded by CDV25_RS05780 and CDV25_RS03400.
- 10-methyl-3-oxo-undecanoyl-ACP + H+ + NADPH ⇌ 10-methyl-3-hydroxy-undecanoyl-ACP + NADP+ in the cytoplasm. 10-methyl-3-oxo-undecanoyl-ACPNADP+ oxidoreductase (EC 1.1.1.100), encoded by CDV25_RS07150 or CDV25_RS03410.
- Acetyl-ACP + H+ + Malonyl-[acyl-carrier protein] → acyl carrier protein + Acetoacetyl-ACP + CO2 in the cytoplasm. beta-ketoacyl-ACP synthase (EC 2.3.1.41), encoded by CDV25_RS05780 and CDV25_RS03400.